L-isoleucine biosynthesis in Stenotrophomonas daejeonensis

Class: Amino-acid biosynthesis. Proteins placed by automatic annotation (unreviewed entries).

Sub-pathway: L-isoleucine from 2-oxobutanoate
Step 1 of 4: acetolactate synthase (EC 2.2.1.6). Genes: ABB34_07525 (A0A0R0DU43)
  2 pyruvate + H(+) = (2S)-2-acetolactate + CO2 [RHEA:25249]
Step 2 of 4: ketol-acid reductoisomerase (NADP(+)) (EC 1.1.1.86); ketol-acid reductoisomerase [NAD(P)(+)] (EC 1.1.1.383). Genes: ilvC (ABB34_07530, A0A0R0DVC1)
  (2R)-2,3-dihydroxy-3-methylbutanoate + NADP(+) = (2S)-2-acetolactate + NADPH + H(+) [RHEA:22068]
  (2R,3R)-2,3-dihydroxy-3-methylpentanoate + NADP(+) = (S)-2-ethyl-2-hydroxy-3-oxobutanoate + NADPH + H(+) [RHEA:13493]
Step 3 of 4: dihydroxy-acid dehydratase (EC 4.2.1.9). Genes: ilvD (ABB34_14445, A0A0R0DT31)
  (2R,3R)-2,3-dihydroxy-3-methylpentanoate = (S)-3-methyl-2-oxopentanoate + H2O [RHEA:27694]
  (2R)-2,3-dihydroxy-3-methylbutanoate = 3-methyl-2-oxobutanoate + H2O [RHEA:24809]
Step 4 of 4: branched-chain-amino-acid transaminase (EC 2.6.1.42). Genes: ABB34_12935 (A0A0R0DNS2)
  L-valine + 2-oxoglutarate = 3-methyl-2-oxobutanoate + L-glutamate [RHEA:24813]
  L-leucine + 2-oxoglutarate = 4-methyl-2-oxopentanoate + L-glutamate [RHEA:18321]
  L-isoleucine + 2-oxoglutarate = (S)-3-methyl-2-oxopentanoate + L-glutamate [RHEA:24801]
